Nitrotoluene degradation - Janibacter melonis
KEGG pathway jme00633
Organism: Janibacter melonis (Prokaryotes > Bacteria > Actinomycetota > Janibacter)
Derived from the reference map by orthology, which does not show that the pathway is active here.
Class: Metabolism > Xenobiotics biodegradation and metabolism

## Reactions
* Trinitrotoluene => 4-Hydroxylamino-2,6-dinitrotoluene. Trinitrotoluene + 2 NADPH + 2 H+ <=> 4-Hydroxylamino-2,6-dinitrotoluene + 2 NADP+ + H2O (R08014, EC 1.-.-.-). Catalysed by N-ethylmaleimide reductase: EEW87_001525.
* Trinitrotoluene => 4-Hydroxylamino-2,6-dinitrotoluene. Trinitrotoluene + 2 NADH + 2 H+ <=> 4-Hydroxylamino-2,6-dinitrotoluene + 2 NAD+ + H2O (R08017, EC 1.-.-.-). Catalysed by N-ethylmaleimide reductase: EEW87_001525.
* Trinitrotoluene => 2-Hydroxylamino-4,6-dinitrotoluene. Trinitrotoluene + 2 NADH + 2 H+ <=> 2-Hydroxylamino-4,6-dinitrotoluene + 2 NAD+ + H2O (R08042, EC 1.-.-.-). Catalysed by N-ethylmaleimide reductase: EEW87_001525.
